Organism: Arabidopsis thaliana
Source: PlantRegMap
Method: promoter motif matches that lie in conserved elements or pass the FunTFBS conservation filter

Targets with a functional binding site (FunTFBS) (12):
SUN1, CLE17, SC35, AT5G13980, AT4G22940, LAX2, AT1G27200, PFK6, AT5G13970, SWEET11, GAUT13, BGL2

Targets with a motif in a conserved element (25):
MYB21, AT5G04460, LOV1, MIR156e, AT2G28570, AT5G67610, AT2G23360, AT1G27660, RP1, AT3G60730, CYCD3;3, PP2CA, NF-YA3, GRF9, AT5G06670, CM3, ATSERAT3;1, AT2G17650, LBD42, AT2G28780, SBT1.3, AT5G10010, FZL, AT5G23903, EXPB2

Regulon: HB24 targets
Transcription factor gene: AT2G18350
Family: ZF-HD
Product: homeobox protein 24
